DTDP-L-rhamnose biosynthesis in Larkinella knui

Class: Carbohydrate biosynthesis. Proteins placed by automatic annotation (unreviewed entries).

Member: dTDP-4-dehydrorhamnose 3,5-epimerase (EC 5.1.3.13). Genes: rfbC (EHT87_25435, A0A3P1CEP7), rfbC (EHT87_19080, A0A3P1CI30)
  dTDP-4-dehydro-6-deoxy-alpha-D-glucose = dTDP-4-dehydro-beta-L-rhamnose [RHEA:16969]
Member: dTDP-4-dehydrorhamnose reductase (EC 1.1.1.133). Genes: EHT87_22980 (A0A3P1CE38)
  dTDP-beta-L-rhamnose + NADP(+) = dTDP-4-dehydro-beta-L-rhamnose + NADPH + H(+) [RHEA:21796]
